Path2Models BMID000000140658: Cyanoamino acid metabolism
Organism: Plasmodium vivax (strain Salvador I)
3 reactions and 3 genes.
The model assigns no subsystems; reactions are grouped by the KEGG pathway of their KEGG reaction, so a group may be only a fragment of its pathway. Arrows are two-way because the pipeline did not curate directions.

1. 5,10-Methylenetetrahydrofolate:glycine hydroxymethyltransferase, EC 2.1.2.1
   (6R)-5,10-methylenetetrahydrofolate + H2O + glycine <-> L-serine + (6S)-5,6,7,8-tetrahydrofolate  (intracellular)
   Genes: PVX_100730 or PVX_115235
   KEGG R00945

2. L-aspartate:ammonia ligase (AMP-forming), EC 6.3.1.1, 6.3.5.4
   H(+) + diphosphate(3-) + AMP + L-asparagine zwitterion <-> NH4(+) + ATP + L-aspartate(1-)  (intracellular)
   Genes: PVX_119585
   KEGG R00483

3. L-Asparagine amidohydrolase, EC 3.5.1.1, 3.5.1.38, 3.5.5.4
   NH4(+) + L-aspartate(1-) <-> L-asparagine zwitterion + H2O  (intracellular)
   Genes: PVX_119585
   KEGG R00485